Organism: Rattus norvegicus (translated from human by orthology)

Regulation collected from pathway and interaction resources:
Binding partners, no direction known: Ewsr1 [HPRD, SPIKE; PMID 16189514, 16713569]; Fbp1 [HPRD, SPIKE; PMID 16189514]; [this gene product] [BioGRID, HINT; PMID 29300766, 29507230]

Target: Rnf183
Identifier: D4A718